Glycine biosynthesis in Eubacterium barkeri

Class: Amino-acid biosynthesis. Proteins placed by automatic annotation (unreviewed entries).

Sub-pathway: glycine from L-serine
Step 1 of 1: glycine hydroxymethyltransferase (EC 2.1.2.1). Genes: glyA (SAMN04488579_1337, A0A1H3JRM6)
  (6R)-5,10-methylene-5,6,7,8-tetrahydrofolate + glycine + H2O = (6S)-5,6,7,8-tetrahydrofolate + L-serine [RHEA:15481]
